KBase model GCF_000186365.1: Nitrogen metabolism
Organism: Desulfurococcus mucosus DSM 2162
5 reactions.
The model file names no subsystems; reactions are grouped by the subsystem or pathway that their identifiers have in BiGG, VMH, KEGG or MetaCyc, so a group may be only a fragment of its pathway.

1. ammonia:ferricytochrome-c oxidoreductase, EC 1.7.2.2
   2 H2O + NH3 + 6 Cytochrome c3+ → 8 H+ + Nitrite + 6 Cytochrome c2+  (cytosol)

2. Nitrite reductase (NAD(P)H), EC 1.7.1.4
   3 NADPH + 5 H+ + Nitrite → 2 H2O + 3 NADP + NH3  (cytosol)

3. nitrous-oxide:NAD+ oxidoreductase, EC 1.7.1.14
   H2O + NAD + Nitrous oxide → NADH + H+ + 2 NO  (cytosol)

4. nitric oxide, NADPH2:oxygen oxidoreductase, EC 1.14.12.17
   NADPH + 2 O2 + 2 NO → NADP + H+ + 2 Nitrate  (cytosol)

5. reduced ferredoxin:dinitrogen oxidoreductase (ATP-hydrolysing), EC 1.18.6.1
   16 ADP + 16 Phosphate + 2 NH3 + 6 H+ + 8 Oxidizedferredoxin + H2 → 16 H2O + 16 ATP + N2 + 8 Reducedferredoxin  (cytosol)